# Ei24
Organism: Rattus norvegicus (translated from human by orthology)
Identifier: Q4KM77
Protein name: Etoposide-induced protein 2.4 homolog

Regulation collected from pathway and interaction resources:
Signalling regulators without a cited paper, each activates Ei24: Tp53 [Wang]
Tp53 (Cellular tumor antigen p53) induces transcription of Ei24 [ARACNe-GTEx, ExTRI, GEREDB, KEGG, RegNetwork, TFactS, TRED, DoRothEA confidence A; PMID 20731388, 24014029]